AMP biosynthesis via de novo pathway in Alternaria alternata

Class: Purine metabolism. Proteins placed by automatic annotation (unreviewed entries).

Sub-pathway: AMP from IMP
Step 1 of 2: adenylosuccinate synthase (EC 6.3.4.4). Genes: CC77DRAFT_1028162 (A0A177DZ30)
  IMP + L-aspartate + GTP = N(6)-(1,2-dicarboxyethyl)-AMP + GDP + phosphate + 2 H(+) [RHEA:15753]
Step 2 of 2: adenylosuccinate lyase (EC 4.3.2.2). Genes: CC77DRAFT_78739 (A0A177DML5)
  N(6)-(1,2-dicarboxyethyl)-AMP = fumarate + AMP [RHEA:16853]
  (2S)-2-[5-amino-1-(5-phospho-beta-D-ribosyl)imidazole-4-carboxamido]succinate = 5-amino-1-(5-phospho-beta-D-ribosyl)imidazole-4-carboxamide + fumarate [RHEA:23920]
